A KEGG organism pathway
Organism: Cyclobacterium marinum (Prokaryotes > Bacteria > Bacteroidota > Cyclobacterium)
Genes are placed on KEGG's reference pathway by orthology. The organism may not use every step.

Interactions and regulation (reference wiring, genes placed by orthology):
  Cycma_1000 [MMAB] activates Cob(II)alamin by binding.

Genes:
  Cycma_1000: ATP/cobalamin adenosyltransferase [K00798; EC 2.5.1.17]
  Cycma_3064: homocysteine S-methyltransferase [K00548; EC 2.1.1.13]
  Cycma_3065: methionine synthase [K00548; EC 2.1.1.13]

Name of this pathway: Cobalamin transport and metabolism - Cyclobacterium marinum
KEGG pathway cmr04980
Class: Organismal Systems > Digestive system
